Organism: Thalassospira alkalitolerans. Proteins placed by automatic annotation (unreviewed entries).

Sub-pathway: UDP-N-acetyl-alpha-D-glucosamine from N-acetyl-alpha-D-glucosamine 1-phosphate
Step 1 of 1: UDP-N-acetylglucosamine diphosphorylase (EC 2.7.7.23); glucosamine-1-phosphate N-acetyltransferase (EC 2.3.1.157). Genes: glmU (TALK_21025, A0A1Y2L8P5)
  N-acetyl-alpha-D-glucosamine 1-phosphate + UTP + H(+) = UDP-N-acetyl-alpha-D-glucosamine + diphosphate [RHEA:13509]
  alpha-D-glucosamine 1-phosphate + acetyl-CoA = N-acetyl-alpha-D-glucosamine 1-phosphate + CoA + H(+) [RHEA:13725]

Pathway: UDP-N-acetyl-alpha-D-glucosamine biosynthesis (nucleotide-sugar biosynthesis) in Thalassospira alkalitolerans.
